A KEGG organism pathway
Organism: Wenzhouxiangella marina (Prokaryotes > Bacteria > other Gammaproteobacteria > Wenzhouxiangella)
Genes are placed on KEGG's reference pathway by orthology. The organism may not use every step.

## Interactions and regulation (reference wiring, genes placed by orthology)
  WM2015_538 [crp] induces expression of WM2015_1870 [zur].

## Genes
  WM2015_1317: RNA-binding protein Hfq [K03666]
  WM2015_653: Anthranilate synthase subunit I [K01657; EC 4.1.3.27]
  WM2015_654: anthranilate synthase component II [K01658; EC 4.1.3.27]
  WM2015_1978: Phospho-2-dehydro-3-deoxyheptonate aldolase [K01626; EC 2.5.1.54]
  WM2015_2120: Cadherin [K20276]
  WM2015_1581: Long-chain fatty acid--CoA ligase [K01897; EC 6.2.1.3]
  WM2015_1485: AMP-dependent synthetase [K01897; EC 6.2.1.3]
  WM2015_538: transcriptional regulator [K10914]
  WM2015_1870: Fe2+/Zn2+ uptake regulation protein [K09823]
  WM2015_2947: GTP cyclohydrolase [K01497; EC 3.5.4.25]
  WM2015_2238: Riboflavin biosynthesis protein RibD [K11752; EC 3.5.4.26, 1.1.1.193]
  WM2015_2946: Riboflavin biosynthesis protein ribD [K11752; EC 3.5.4.26, 1.1.1.193]
  WM2015_122: Oligopeptide ABC transporter periplasmic oligopeptide-binding protein [K15580]
  WM2015_123: Oligopeptide ABC transporter periplasmic oligopeptide-binding protein [K15580]
  WM2015_124: Oligopeptide transporter permease protein [K15581]
  WM2015_125: Oligopeptide transporter permease protein [K15582]
  WM2015_127: Oligopeptide transport ATP-binding protein oppD [K15583]
  WM2015_128: Oligopeptide/dipeptide ABC transporter, ATP-binding, C-terminal domain protein [K10823]
  WM2015_2739: hypothetical protein [K02034]
  WM2015_3065: hypothetical protein [K03217]
  WM2015_2163: alkaline serine protease [K14645; EC 3.4.21.-]
  WM2015_86: serine peptidase [K14645; EC 3.4.21.-]
  WM2015_2309: hypothetical protein [K03073]
  WM2015_598: hypothetical protein [K03075]
  WM2015_2269: Protein translocase subunit SecY [K03076]
  WM2015_2118: preprotein translocase subunit YidC [K03210]
  WM2015_2357: Protein translocase subunit SecA [K03070; EC 7.4.2.8]
  WM2015_1636: Signal recognition particle receptor FtsY [K03110]
  WM2015_1602: Protein-export protein SecB [K03071]
  WM2015_2065: Signal recognition particle protein [K03106; EC 3.6.5.4]

## Compounds on the reference map, across all species
Oxygen; Orthophosphate; Sulfate; Succinate semialdehyde; 4-Aminobutanoate; L-Noradrenaline; L-Adrenaline; L-Fucose; N-Butyryl-L-homoserine lactone; N-(3-Oxooctanoyl)homoserine lactone; N-Heptanoylhomoserine lactone; N-(3-Hydroxy-7-cis-tetradecenoyl)homoserine lactone; 2-Heptyl-3-hydroxy-quinolone; AI-2; 3',5'-Cyclic diGMP; CAI-1; N-Acyl-L-homoserine lactone; cis-11-Methyl-2-dodecenoic acid; 2-Heptyl-4(1H)-quinolone; N-(4-Coumaroyl)-L-homoserine lactone; (4S)-4-Hydroxy-5-phosphooxypentane-2,3-dione; N-(3-Hydroxybutanoyl)-L-homoserine lactone; N-Hexanoyl-L-homoserine lactone; N-(3-Oxohexanoyl)-L-homoserine lactone; N-Octanoyl-L-homoserine lactone; N-3-Hydroxyoctanoyl-L-homoserine lactone; N-3-Oxo-dodecanoyl-L-homoserine lactone; cis-2-Dodecenoic acid; AIP-1; CSP; CSP; Blp; SHP2; SHP3; cCF10; iCF10; cAD1; iAD1; ComX pheromone; PhrA pentapeptide; PhrC pentapeptide; PhrE pentapeptide; PhrF pentapeptide; PhrG pentapeptide; PhrH pentapeptide; PhrK pentapeptide; NprX peptide; PapR peptide; AIP-2; AIP-3; AIP-4; AgrD peptide; AgrD1 peptide; GBAP; R-THMF

This pathway is Quorum sensing - Wenzhouxiangella marina.
KEGG pathway wma02024
Class: Cellular Processes > Cellular community - prokaryotes

Quorum sensing (QS) is a regulatory system that allows bacteria to share information about cell density and adjust gene expression accordingly. All QS bacteria produce and release chemical signal molecules called autoinducers (AIs) that increase in concentration as a function of cell density. The most commonly studied AIs belong to one of the following three categories: acylated homoserine lactones, also referred to as AI-1, used by Gram-negative bacteria; peptide signals, used by Gram-positive bacteria; and AI-2, used by both Gram-negative and Gram-positive bacteria. QS can be divided into at least 4 steps: production of AIs by the bacterial cell; release of AIs, either actively or passively, into the surrounding environment; recognition of AIs by specific receptors; and leading to changes in gene regulation once they exceed a threshold concentration. The processes controlled by QS include virulence, competence, conjugation, antibiotic production, motility, sporulation, and biofilm formation.

## Related pathways
  Flagellar assembly
